Staphyloxanthin biosynthesis in Dyadobacter psychrophilus

Class: Carotenoid biosynthesis. Proteins placed by automatic annotation (unreviewed entries).

Other members. Genes: SAMN05660293_02737 (A0A1T5ESV6), SAMN05660293_05697 (A0A1T5HJ01)
